Phospholipid metabolism in candidate division MSBL1 archaeon SCGC-AAA259I07

Class: Lipid metabolism. Proteins placed by automatic annotation (unreviewed entries).

Member: archaetidylinositol phosphate synthase (EC 2.7.8.39). Genes: AKJ36_00530 (A0A133UML2)
  CDP-2,3-bis-O-(phytanyl)-sn-glycerol + 1D-myo-inositol 3-phosphate = saturated 1-archaetidyl-1D-myo-inositol 3-phosphate + CMP + H(+) [RHEA:36823]
